CMP-3-deoxy-D-manno-octulosonate biosynthesis in Shinella kummerowiae

Class: Nucleotide-sugar biosynthesis. Proteins placed by automatic annotation (unreviewed entries).

Sub-pathway: CMP-3-deoxy-D-manno-octulosonate from 3-deoxy-D-manno-octulosonate and CTP
Step 1 of 1: 3-deoxy-manno-octulosonate cytidylyltransferase (EC 2.7.7.38). Genes: kdsB (GR138_05395, A0A6N8S6A0)
  3-deoxy-alpha-D-manno-oct-2-ulosonate + CTP = CMP-3-deoxy-beta-D-manno-octulosonate + diphosphate [RHEA:23448]
